Organism: Chitinophaga skermanii. Proteins placed by automatic annotation (unreviewed entries).

Member: tRNA (guanine(46)-N(7))-methyltransferase (EC 2.1.1.33). Genes: trmB (LX64_00036, A0A327R3S8)
  guanosine(46) in tRNA + S-adenosyl-L-methionine = N(7)-methylguanosine(46) in tRNA + S-adenosyl-L-homocysteine [RHEA:42708]

Pathway: N(7)-methylguanine-tRNA biosynthesis (trna modification) in Chitinophaga skermanii.
